Organism: Ananas comosus
Source: PineappleCyc enzyme list, placed on PMN pathways by enzyme name (computationally predicted pathway/genome database)

Reaction steps:
1. UDP-α-D-glucose + H2O + 2 NAD+ => UDP-α-D-glucuronate + 2 NADH + 3 H+ (EC 1.1.1.22)
   enzyme: UDP-glucose 6-dehydrogenase, encoded by Aco004861, Aco012399, Aco003871

Genes (3): Aco004861, Aco012399, Aco003871

This is the pathway UDP-α-D-glucuronate biosynthesis (from UDP-glucose)

Identifier: PWY-7346
Synonyms: UDP-α-D-glucuronate biosynthesis; UDP-glucuronic acid biosynthesis (from UDP-glucose); UDP-GlcA biosynthesis
Pathway class: UDP-sugar Biosynthesis
Part of: UDP-α-D-xylose biosynthesis
Linked pathways: UDP-α-D-glucose -> UDP-α-D-glucose biosynthesis I
Evidence in the reference record: experimental

Summary (from the reference record of this pathway):
General Background UDP-α-D-glucuronate is a common compound found in all kingdoms of life. In some Gram-negative bacteria it is a precursor for synthesis of the O-antigen, a component of the outer membrane lipopolysaccharides (see superpathway of UDP-glucose-derived O-antigen building blocks biosynthesis), or of cell wall components such as colanic acid (see colanic acid building blocks biosynthesis). In some Gram-positive bacteria it is involved in the synthesis of the capsular polysaccharide [PMID 7929009]. In plants a large amount of the cell-wall biomass is derived from UDP-α-D-glucuronate through the complex interconversion of nucleotide sugars (for review see [PMID 15134748]). UDP-α-D-glucuronate is converted to a number of other sugars including UDP-α-D-galacturonate, UDP-α-D-xylose and UDP-β-L-arabinopyranose (see UDP-sugars interconversion), which form diverse plant cell wall hemicellulose polymers. In animals UDP-α-D-glucuronate is an intermediate in the synthesis of L-ascorbate by certain organsisms (see L-ascorbate biosynthesis IV and L-ascorbate biosynthesis V). The other anomeric form, β-D-glucuronate, is found in glycosaminoglycan side chains of proteoglycan core proteins and polymers, such as hyaluronan and chondroitin sulfate. It is also the substrate for liver glucuronosyltransferases that glucuronidate xenobiotics and some endogenous compounds in an important pathway for the metabolism of toxins and drugs. The resulting glucuronides are rapidly excreted through the biliary tract or kidneys (in [PMID 9737970]). About This Pathway The most common route for formation of UDP-α-D-glucuronate is by the hydroxylation of UDP-α-D-glucose, catalyzed by EC 1.1.1.22, UDP-glucose 6-dehydrogenase. A second route has been observed in plants, starting with the polyol myo-inositol (see UDP-α-D-glucuronate biosynthesis (from myo-inositol)).
